Cell cycle organisation > cytokinesis > preprophase microtubule organization > TON1-TRM-PP2A (TTP) preprophase band formation complex
Calamus simplicifolius, MapMan bin assignment (PLAZA 5.0)

Identifier: 13.4.1.2
Parent bin: Cell cycle organisation > cytokinesis > preprophase microtubule organization
Child terms with annotated genes: Cell cycle organisation > cytokinesis > preprophase microtubule organization > TON1-TRM-PP2A (TTP) preprophase band formation complex > component TON1 (6); Cell cycle organisation > cytokinesis > preprophase microtubule organization > TON1-TRM-PP2A (TTP) preprophase band formation complex > component TRM (3); Cell cycle organisation > cytokinesis > preprophase microtubule organization > TON1-TRM-PP2A (TTP) preprophase band formation complex > catalytic component PP2A-phosphatase (2); Cell cycle organisation > cytokinesis > preprophase microtubule organization > TON1-TRM-PP2A (TTP) preprophase band formation complex > scaffolding component PP2A-phosphatase (5); Cell cycle organisation > cytokinesis > preprophase microtubule organization > TON1-TRM-PP2A (TTP) preprophase band formation complex > PP2A-phosphatase regulatory component TON2/FASS (3)

Cell cycle organisation > cytokinesis > preprophase microtubule organization > TON1-TRM-PP2A (TTP) preprophase band formation complex > component TON1 (6):
CALSI_Maker00015373, CALSI_Maker00015389, CALSI_Maker00015376, CALSI_Maker00006770, CALSI_Maker00026842, CALSI_Maker00006768

Cell cycle organisation > cytokinesis > preprophase microtubule organization > TON1-TRM-PP2A (TTP) preprophase band formation complex > component TRM (3):
CALSI_Maker00004659, CALSI_Maker00016568, CALSI_Maker00048932

Cell cycle organisation > cytokinesis > preprophase microtubule organization > TON1-TRM-PP2A (TTP) preprophase band formation complex > catalytic component PP2A-phosphatase (2):
CALSI_Maker00001778, CALSI_Maker00024504

Cell cycle organisation > cytokinesis > preprophase microtubule organization > TON1-TRM-PP2A (TTP) preprophase band formation complex > scaffolding component PP2A-phosphatase (5):
CALSI_Maker00035050, CALSI_Maker00008252, CALSI_Maker00039538, CALSI_Maker00050382, CALSI_Maker00008257

Cell cycle organisation > cytokinesis > preprophase microtubule organization > TON1-TRM-PP2A (TTP) preprophase band formation complex > PP2A-phosphatase regulatory component TON2/FASS (3):
CALSI_Maker00021147, CALSI_Maker00033818, CALSI_Maker00039236
